A KEGG organism pathway
Organism: Chloracidobacterium thermophilum (Prokaryotes > Bacteria > Acidobacteriota > Chloracidobacterium)
Projected from a reference pathway through KEGG orthologs, so not all of it need apply to this organism.

## Reaction sequence 1 (genes listed for only part of it)
Step 1: Acetyl-CoA + Oxaloacetate <=> Citrate. Citrate + CoA <=> Acetyl-CoA + H2O + Oxaloacetate (R00351, EC 2.3.3.1). Catalysed by citrate synthase: Cabther_A0110.
Step 2: Citrate <=> Isocitrate. Citrate <=> cis-Aconitate + H2O (R01325, EC 4.2.1.3). Catalysed by aconitate hydratase: Cabther_B0612. Then: Isocitrate <=> cis-Aconitate + H2O (R01900, EC 4.2.1.3). Catalysed by aconitate hydratase: Cabther_B0612. Alternatively: Citrate <=> Isocitrate (R01324, EC 4.2.1.3). Catalysed by aconitate hydratase: Cabther_B0612.
Step 3: Isocitrate => 2-Oxoglutarate. Isocitrate + NADP+ <=> Oxalosuccinate + NADPH + H+ (R01899, EC 1.1.1.42). Catalysed by isocitrate dehydrogenase: Cabther_A1903. Then: Oxalosuccinate <=> 2-Oxoglutarate + CO2 (R00268, EC 1.1.1.42). Catalysed by isocitrate dehydrogenase: Cabther_A1903. Alternatively: Isocitrate + NADP+ <=> 2-Oxoglutarate + CO2 + NADPH + H+ (R00267, EC 1.1.1.42). Catalysed by isocitrate dehydrogenase: Cabther_A1903. Alternatively: Isocitrate + NAD+ <=> 2-Oxoglutarate + CO2 + NADH + H+ (R00709, EC 1.1.1.41). Catalysed by isocitrate dehydrogenase (NAD+): Cabther_B0391.
Step 4: 2-Oxoglutarate + Enzyme N6-(lipoyl)lysine => [Dihydrolipoyllysine-residue succinyltransferase] S-succinyldihydrolipoyllysine. Reaction R00621 then R03316 or R01700. No gene is listed for this step.
Step 5: [Dihydrolipoyllysine-residue succinyltransferase] S-succinyldihydrolipoyllysine <=> Succinyl-CoA + Enzyme N6-(dihydrolipoyl)lysine. Reaction R02570. No gene is listed for this step.
Step 6: Enzyme N6-(dihydrolipoyl)lysine <=> Enzyme N6-(lipoyl)lysine. Enzyme N6-(dihydrolipoyl)lysine + NAD+ <=> Enzyme N6-(lipoyl)lysine + NADH + H+ (R07618, EC 1.8.1.4). Catalysed by dihydrolipoyl dehydrogenase: Cabther_A2232.
Alternative to steps 4-5: 2-Oxoglutarate <=> Succinyl-CoA. 2 Reduced ferredoxin + Succinyl-CoA + CO2 + 2 H+ <=> 2 Oxidized ferredoxin + 2-Oxoglutarate + CoA (R01197, EC 1.2.7.11, 1.2.7.3). Catalysed by 2-oxoglutarate/2-oxoacid ferredoxin oxidoreductase subunit alpha: Cabther_B0327; 2-oxoglutarate/2-oxoacid ferredoxin oxidoreductase subunit beta: Cabther_B0326.
Step 7: Succinyl-CoA <=> Succinate. ATP + Succinate + CoA <=> ADP + Orthophosphate + Succinyl-CoA (R00405, EC 6.2.1.5). Catalysed by succinyl-CoA synthetase alpha subunit: Cabther_A0318, Cabther_A1177; succinyl-CoA synthetase beta subunit: Cabther_A1746.
Step 8: Succinate <=> Fumarate. Quinone + Succinate <=> Hydroquinone + Fumarate (R02164, EC 1.3.5.1). Catalysed by succinate dehydrogenase flavoprotein subunit: Cabther_A0554; succinate dehydrogenase iron-sulfur subunit: Cabther_A0552; succinate dehydrogenase cytochrome b subunit: Cabther_A0555.
Step 9: Fumarate <=> (S)-Malate. (S)-Malate <=> Fumarate + H2O (R01082, EC 4.2.1.2). Catalysed by fumarate hydratase, class II: Cabther_A0338.
Step 10: (S)-Malate <=> Oxaloacetate. (S)-Malate + NAD+ <=> Oxaloacetate + NADH + H+ (R00342, EC 1.1.1.37). Catalysed by malate dehydrogenase: Cabther_B0639.

## Reaction sequence 2
Step 1: Pyruvate + Thiamin diphosphate => 2-(alpha-Hydroxyethyl)thiamine diphosphate. Pyruvate + Thiamin diphosphate <=> 2-(alpha-Hydroxyethyl)thiamine diphosphate + CO2 (R00014, EC 1.2.4.1). Catalysed by pyruvate dehydrogenase E1 component: Cabther_A1164.
Step 2: 2-(alpha-Hydroxyethyl)thiamine diphosphate + Enzyme N6-(lipoyl)lysine <=> [Dihydrolipoyllysine-residue acetyltransferase] S-acetyldihydrolipoyllysine + Thiamin diphosphate (R03270, EC 1.2.4.1). Catalysed by pyruvate dehydrogenase E1 component: Cabther_A1164.
Step 3: [Dihydrolipoyllysine-residue acetyltransferase] S-acetyldihydrolipoyllysine <=> Acetyl-CoA + Enzyme N6-(dihydrolipoyl)lysine. Acetyl-CoA + Enzyme N6-(dihydrolipoyl)lysine <=> CoA + [Dihydrolipoyllysine-residue acetyltransferase] S-acetyldihydrolipoyllysine (R02569, EC 2.3.1.12). Catalysed by pyruvate dehydrogenase E2 component (dihydrolipoyllysine-residue acetyltransferase): Cabther_A0753.
Alternative to steps 1-3: Pyruvate => Acetyl-CoA. Pyruvate + CoA + NAD+ <=> Acetyl-CoA + CO2 + NADH + H+ (R00209, EC 1.2.1.104). Catalysed by pyruvate dehydrogenase E1 component: Cabther_A1164; dihydrolipoyl dehydrogenase: Cabther_A2232; pyruvate dehydrogenase E2 component (dihydrolipoyllysine-residue acetyltransferase): Cabther_A0753. Alternatively: 2 Reduced ferredoxin + Acetyl-CoA + CO2 + 2 H+ <=> 2 Oxidized ferredoxin + Pyruvate + CoA (R01196, EC 1.2.7.11). Catalysed by 2-oxoglutarate/2-oxoacid ferredoxin oxidoreductase subunit alpha: Cabther_B0327; 2-oxoglutarate/2-oxoacid ferredoxin oxidoreductase subunit beta: Cabther_B0326.
Step 4: Enzyme N6-(dihydrolipoyl)lysine <=> Enzyme N6-(lipoyl)lysine. Reaction R07618 (Cabther_A2232), as in step 6 of reaction sequence 1.

## Further reactions
Oxaloacetate => Phosphoenolpyruvate. ATP + Oxaloacetate <=> ADP + Phosphoenolpyruvate + CO2 (R00341, EC 4.1.1.49). Catalysed by phosphoenolpyruvate carboxykinase (ATP): Cabther_A0695.

Name of this pathway: Citrate cycle (TCA cycle) - Chloracidobacterium thermophilum
KEGG pathway ctm00020
Class: Metabolism > Carbohydrate metabolism

The citrate cycle (TCA cycle, Krebs cycle) is an important aerobic pathway for the final steps of the oxidation of carbohydrates and fatty acids. The cycle starts with acetyl-CoA, the activated form of acetate, derived from glycolysis and pyruvate oxidation for carbohydrates and from beta oxidation of fatty acids. The two-carbon acetyl group in acetyl-CoA is transferred to the four-carbon compound of oxaloacetate to form the six-carbon compound of citrate. In a series of reactions two carbons in citrate are oxidized to CO2 and the reaction pathway supplies NADH for use in the oxidative phosphorylation and other metabolic processes. The pathway also supplies important precursor metabolites including 2-oxoglutarate. At the end of the cycle the remaining four-carbon part is transformed back to oxaloacetate. According to the genome sequence data, many organisms seem to lack genes for the full cycle, but contain genes for specific segments.

## Modules complete in this genome
Citrate cycle, first carbon oxidation, oxaloacetate => 2-oxoglutarate (M00010)
Citrate cycle, second carbon oxidation, 2-oxoglutarate => oxaloacetate (M00011)
Gluconeogenesis, oxaloacetate => fructose-6P (M00003)
Citrate cycle (TCA cycle, Krebs cycle) (M00009)
Pyruvate oxidation, pyruvate => acetyl-CoA (M00307)
